Phosphatidylethanolamine biosynthesis in Glossina pallidipes

Class: Phospholipid metabolism. Proteins placed by automatic annotation (unreviewed entries).

Other members. Genes: GPAI000467 (A0A1A9Z0R1)
